Coenzyme metabolism > molybdenum cofactor biosynthesis > molybdopterin biosynthesis > molybdopterin synthase complex > sulfur carrier component CNX7
Triticum dicoccoides, MapMan bin assignment (PLAZA 5.0)

Identifier: 7.1.2.2.2
Parent bin: Coenzyme metabolism > molybdenum cofactor biosynthesis > molybdopterin biosynthesis > molybdopterin synthase complex

Genes assigned to this bin (2):
- TRIDC6AG037880
- TRIDC6BG044840
